Pentose phosphate pathway in Onchocerca flexuosa

Class: Carbohydrate degradation. Proteins placed by automatic annotation (unreviewed entries).

Sub-pathway: D-ribose 5-phosphate from D-ribulose 5-phosphate (non-oxidative stage)
Step 1 of 1: ribose-5-phosphate isomerase (EC 5.3.1.6). Genes: OFLC_LOCUS2544 (A0A183H4Y4)
  aldehydo-D-ribose 5-phosphate = D-ribulose 5-phosphate [RHEA:14657]

Sub-pathway: D-glyceraldehyde 3-phosphate and beta-D-fructose 6-phosphate from D-ribose 5-phosphate and D-xylulose 5-phosphate (non-oxidative stage)
Step 2 of 3: transaldolase (EC 2.2.1.2). Genes: OFLC_LOCUS6783 (A0A183HH22)
  D-sedoheptulose 7-phosphate + D-glyceraldehyde 3-phosphate = D-erythrose 4-phosphate + beta-D-fructose 6-phosphate [RHEA:17053]

Sub-pathway: D-ribulose 5-phosphate from D-glucose 6-phosphate (oxidative stage)
Step 1 of 3: glucose-6-phosphate dehydrogenase (NADP(+)) (EC 1.1.1.49); glucose-6-phosphate dehydrogenase [NAD(P)(+)] (EC 1.1.1.363). Genes: OFLC_LOCUS12389 (A0A183HY27), X798_05575 (A0A238BS86)
  D-glucose 6-phosphate + NADP(+) = 6-phospho-D-glucono-1,5-lactone + NADPH + H(+) [RHEA:15841]
Step 2 of 3: 6-phosphogluconolactonase (EC 3.1.1.31). Genes: OFLC_LOCUS1683 (A0A183H2H3)
  6-phospho-D-glucono-1,5-lactone + H2O = 6-phospho-D-gluconate + H(+) [RHEA:12556]
Step 3 of 3: phosphogluconate dehydrogenase (NADP(+)-dependent, decarboxylating) (EC 1.1.1.44). Genes: OFLC_LOCUS13705 (A0A183I1U3), X798_03217 (A0A238BXP8), OFLC_LOCUS6741 (A0A3P7WJU6)
  6-phospho-D-gluconate + NADP(+) = D-ribulose 5-phosphate + CO2 + NADPH [RHEA:10116]

Not placed at a step:
Other members. Genes: OFLC_LOCUS1011 (A0A183H0K1), OFLC_LOCUS10272 (A0A183HS12)
